A KEGG organism pathway
Organism: Geobacter pickeringii (Prokaryotes > Bacteria > Thermodesulfobacteriota > Geobacter)
Derived from the reference map by orthology, which does not show that the pathway is active here.

Reaction sequence 1
(1) Pyruvate => (S)-2-Acetolactate. (S)-2-Acetolactate + CO2 <=> 2 Pyruvate (R00226, EC 2.2.1.6). Catalysed by acetolactate synthase I/II/III large subunit: GPICK_06055; acetolactate synthase I/III small subunit: GPICK_06060.
(2) (S)-2-Acetolactate <=> 3-Hydroxy-3-methyl-2-oxobutanoic acid (R05071, EC 1.1.1.86). Catalysed by ketol-acid reductoisomerase: GPICK_06065.
(3) 3-Hydroxy-3-methyl-2-oxobutanoic acid <=> (R)-2,3-Dihydroxy-3-methylbutanoate. (R)-2,3-Dihydroxy-3-methylbutanoate + NADP+ <=> 3-Hydroxy-3-methyl-2-oxobutanoic acid + NADPH + H+ (R04440, EC 1.1.1.86). Catalysed by ketol-acid reductoisomerase: GPICK_06065.
* Alternative to steps 2-3: (S)-2-Acetolactate => (R)-2,3-Dihydroxy-3-methylbutanoate. (R)-2,3-Dihydroxy-3-methylbutanoate + NADP+ <=> (S)-2-Acetolactate + NADPH + H+ (R04439, EC 1.1.1.86). Catalysed by ketol-acid reductoisomerase: GPICK_06065.
(4) (R)-2,3-Dihydroxy-3-methylbutanoate => 3-Methyl-2-oxobutanoic acid. (R)-2,3-Dihydroxy-3-methylbutanoate <=> 3-Methyl-2-oxobutanoic acid + H2O (R04441, EC 4.2.1.9). Catalysed by dihydroxy-acid dehydratase: GPICK_06050.
(5) 3-Methyl-2-oxobutanoic acid => L-Valine. L-Valine + 2-Oxoglutarate <=> 3-Methyl-2-oxobutanoic acid + L-Glutamate (R01214, EC 2.6.1.42). Catalysed by branched-chain amino acid aminotransferase: GPICK_03895.
(6) New starting compound: 2-Oxobutanoate => (S)-2-Aceto-2-hydroxybutanoate. Pyruvate + 2-Oxobutanoate <=> (S)-2-Aceto-2-hydroxybutanoate + CO2 (R08648, EC 2.2.1.6). Catalysed by acetolactate synthase I/II/III large subunit: GPICK_06055; acetolactate synthase I/III small subunit: GPICK_06060.
(7) (S)-2-Aceto-2-hydroxybutanoate <=> (R)-3-Hydroxy-3-methyl-2-oxopentanoate (R05069, EC 1.1.1.86). Catalysed by ketol-acid reductoisomerase: GPICK_06065.
(8) (R)-3-Hydroxy-3-methyl-2-oxopentanoate <=> (R)-2,3-Dihydroxy-3-methylpentanoate. (R)-2,3-Dihydroxy-3-methylpentanoate + NADP+ <=> (R)-3-Hydroxy-3-methyl-2-oxopentanoate + NADPH + H+ (R05068, EC 1.1.1.86). Catalysed by ketol-acid reductoisomerase: GPICK_06065.
(9) (R)-2,3-Dihydroxy-3-methylpentanoate => (S)-3-Methyl-2-oxopentanoic acid. (R)-2,3-Dihydroxy-3-methylpentanoate <=> (S)-3-Methyl-2-oxopentanoic acid + H2O (R05070, EC 4.2.1.9). Catalysed by dihydroxy-acid dehydratase: GPICK_06050.
(10) (S)-3-Methyl-2-oxopentanoic acid => L-Isoleucine. L-Isoleucine + 2-Oxoglutarate <=> (S)-3-Methyl-2-oxopentanoic acid + L-Glutamate (R02199, EC 2.6.1.42). Catalysed by branched-chain amino acid aminotransferase: GPICK_03895.

Reaction sequence 2
(1) 3-Methyl-2-oxobutanoic acid + Acetyl-CoA => alpha-Isopropylmalate. alpha-Isopropylmalate + CoA <=> Acetyl-CoA + 3-Methyl-2-oxobutanoic acid + H2O (R01213, EC 2.3.3.13). Catalysed by 2-isopropylmalate synthase: GPICK_04625, GPICK_06080, GPICK_07085.
(2) alpha-Isopropylmalate <=> (2R,3S)-3-Isopropylmalate. alpha-Isopropylmalate <=> 2-Isopropylmaleate + H2O (R03968, EC 4.2.1.33). Catalysed by 3-isopropylmalate/(R)-2-methylmalate dehydratase large subunit: GPICK_06095; 3-isopropylmalate/(R)-2-methylmalate dehydratase small subunit: GPICK_06100. Then: (2R,3S)-3-Isopropylmalate <=> 2-Isopropylmaleate + H2O (R04001, EC 4.2.1.33). Catalysed by 3-isopropylmalate/(R)-2-methylmalate dehydratase large subunit: GPICK_06095; 3-isopropylmalate/(R)-2-methylmalate dehydratase small subunit: GPICK_06100.
(3) (2R,3S)-3-Isopropylmalate => 4-Methyl-2-oxopentanoate. (2R,3S)-3-Isopropylmalate + NAD+ <=> (2S)-2-Isopropyl-3-oxosuccinate + NADH + H+ (R04426, EC 1.1.1.85). Catalysed by 3-isopropylmalate dehydrogenase: GPICK_03190. Then: 4-Methyl-2-oxopentanoate + CO2 <=> (2S)-2-Isopropyl-3-oxosuccinate (R01652). Non-enzymatic.

Reaction sequence 3 (genes listed for only part of it)
(1) Pyruvate => (R)-2-Methylmalate. Reaction R07399. No gene is listed for this step.
(2) (R)-2-Methylmalate => 2-Methylmaleate. (R)-2-Methylmalate <=> 2-Methylmaleate + H2O (R03896, EC 4.2.1.35). Catalysed by 3-isopropylmalate/(R)-2-methylmalate dehydratase large subunit: GPICK_06095; 3-isopropylmalate/(R)-2-methylmalate dehydratase small subunit: GPICK_06100.
(3) 2-Methylmaleate => D-erythro-3-Methylmalate. 2-Methylmaleate + H2O <=> D-erythro-3-Methylmalate (R03898, EC 4.2.1.35). Catalysed by 3-isopropylmalate/(R)-2-methylmalate dehydratase large subunit: GPICK_06095; 3-isopropylmalate/(R)-2-methylmalate dehydratase small subunit: GPICK_06100.
(4) D-erythro-3-Methylmalate => 2-Oxobutanoate. 2-Oxobutanoate + CO2 + NADH + H+ <=> D-erythro-3-Methylmalate + NAD+ (R00994, EC 1.1.1.85). Catalysed by 3-isopropylmalate dehydrogenase: GPICK_03190.

Further reactions
* L-Threonine => 2-Oxobutanoate. L-Threonine <=> 2-Oxobutanoate + Ammonia (R00996, EC 4.3.1.19). Catalysed by threonine dehydratase: GPICK_14050.
* 3-Methyl-2-oxobutanoic acid <=> L-Valine. L-Valine + Pyruvate <=> 3-Methyl-2-oxobutanoic acid + L-Alanine (R01215, EC 2.6.1.66). Catalysed by alanine-synthesizing transaminase: GPICK_15160.
* L-Leucine <=> 4-Methyl-2-oxopentanoate. L-Leucine + 2-Oxoglutarate <=> 4-Methyl-2-oxopentanoate + L-Glutamate (R01090, EC 2.6.1.42). Catalysed by branched-chain amino acid aminotransferase: GPICK_03895.

The pathway described above: Valine, leucine and isoleucine biosynthesis - Geobacter pickeringii
KEGG pathway gpi00290
Class: Metabolism > Amino acid metabolism

Modules complete in this genome
* Valine/isoleucine biosynthesis, pyruvate => valine / 2-oxobutanoate => isoleucine (M00019)
* Isoleucine biosynthesis, threonine => 2-oxobutanoate => isoleucine (M00570)
* Leucine biosynthesis, 2-oxoisovalerate => 2-oxoisocaproate (M00432)
